# Amino acid metabolism > shikimate group amino acid biosynthesis > tryptophan > tryptophan synthase heterodimer

Organism: Lotus japonicus
Source: MapMan bin assignment (MapMan store resource 543)

Amino acid metabolism > shikimate group amino acid biosynthesis > tryptophan > tryptophan synthase heterodimer > subunit alpha (1):
- lotjagi1g1v0714100

Amino acid metabolism > shikimate group amino acid biosynthesis > tryptophan > tryptophan synthase heterodimer > subunit beta (2):
lotjagi6g1v0162700 lotjagi6g1v0166000

Identifier: 4.5.3.5
Parent bin: Amino acid metabolism > shikimate group amino acid biosynthesis > tryptophan
Child terms with annotated genes: Amino acid metabolism > shikimate group amino acid biosynthesis > tryptophan > tryptophan synthase heterodimer > subunit alpha (1); Amino acid metabolism > shikimate group amino acid biosynthesis > tryptophan > tryptophan synthase heterodimer > subunit beta (2)
